Path2Models BMID000000140887: Cysteine and methionine metabolism
Organism: Monosiga brevicollis MX1
35 reactions and 24 genes.
The model assigns no subsystems; reactions are grouped by the KEGG pathway of their KEGG reaction, so a group may be only a fragment of its pathway. Arrows are two-way because the pipeline did not curate directions.

1. L-serine hydro-lyase (adding homocysteine; L-cystathionine-forming), EC 4.2.1.22
   H2O + L-cystathionine dizwitterion ⇌ homocysteine zwitterion + L-serine  (intracellular)
   Genes: MONBRDRAFT_14886
   KEGG R01290

2. 5-Methyltetrahydrofolate:L-homocysteine S-methyltransferase, EC 2.1.1.13, 2.1.1.14
   L-methionine zwitterion + (6S)-5,6,7,8-tetrahydrofolate ⇌ homocysteine zwitterion + 5-methyltetrahydrofolate(2-)  (intracellular)
   Genes: MONBRDRAFT_37476
   KEGG R00946

3. L-cystathionine L-homocysteine-lyase (deaminating; pyruvate-forming), EC 4.4.1.8
   H2O + L-cystathionine dizwitterion ⇌ homocysteine zwitterion + NH4(+) + pyruvate  (intracellular)
   Genes: MONBRDRAFT_6769
   KEGG R01286

4. S-Adenosyl-L-homocysteine hydrolase, EC 3.3.1.1
   S-adenosyl-L-homocysteine + H2O ⇌ homocysteine zwitterion + adenosine  (intracellular)
   Genes: MONBRDRAFT_34987
   KEGG R00192

5. O4-succinyl-L-homoserine:hydrogen sulfide S-(3-amino-3-carboxypropyl)transferase, EC 2.5.1.-, 2.5.1.48, 4.2.99.9
   O-succinyl-L-homoserinate(1-) + hydrogen sulfide ⇌ homocysteine zwitterion + succinate(2-)  (intracellular)
   Genes: MONBRDRAFT_6768
   KEGG R01288

6. O-acetyl-L-homoserine acetate-lyase (L-homocysteine forming), EC 2.5.1.49
   H(+) + thioredoxin + trioxidosulfanidosulfate(1-) + O-acetyl-L-homoserine zwitterion ⇌ homocysteine zwitterion + thioredoxin disulfide + acetate + HSO(3)(-)  (intracellular)
   Genes: MONBRDRAFT_6768
   KEGG R02026

7. O3-acetyl-L-serine:hydrogen-sulfide 2-amino-2-carboxyethyltransferase, EC 2.5.1.47, 2.5.1.49, 2.5.1.65, 4.2.99.8
   acetate + L-cysteine zwitterion ⇌ O-acetyl-L-serine zwitterion + hydrogen sulfide  (intracellular)
   Genes: MONBRDRAFT_12054 or MONBRDRAFT_28906 or MONBRDRAFT_30290
   KEGG R00897

8. L-Cysteine hydrogen-sulfide-lyase (deaminating; pyruvate-forming), EC 4.1.99.1, 4.4.1.1, 4.4.1.8
   H2O + L-cysteine zwitterion ⇌ H(+) + NH4(+) + pyruvate + hydrogen sulfide  (intracellular)
   Genes: MONBRDRAFT_6769 or MONBRDRAFT_12618
   KEGG R00782

9. O-acetyl-L-homoserine:hydrogen sulfide S-(3-amino-3-carboxypropyl)transferase, EC 2.5.1.49, 4.2.99.10, 4.2.99.8
   O-acetyl-L-homoserine zwitterion + hydrogen sulfide ⇌ homocysteine zwitterion + acetate  (intracellular)
   Genes: MONBRDRAFT_6768
   KEGG R01287

10. O-Acetyl-L-homoserine succinate-lyase (adding cysteine), EC 2.5.1.48, 2.5.1.49, 4.2.99.9
   H(+) + acetate + L-cystathionine dizwitterion ⇌ L-cysteine zwitterion + O-acetyl-L-homoserine zwitterion  (intracellular)
   Genes: MONBRDRAFT_6768
   KEGG R03217

11. Acetyl-CoA:L-homoserine O-acetyltransferase, EC 2.3.1.31
   CoA + O-acetyl-L-homoserine zwitterion ⇌ acetyl-CoA(4-) + L-homoserine zwitterion  (intracellular)
   Genes: MONBRDRAFT_23216 or MONBRDRAFT_28812
   KEGG R01776

12. L-cystathionine cysteine-lyase (deaminating; 2-oxobutanoate-forming), EC 4.4.1.1
   H2O + L-cystathionine dizwitterion ⇌ NH4(+) + 2-oxobutanoate + L-cysteine zwitterion  (intracellular)
   Genes: MONBRDRAFT_12618
   KEGG R01001

13. O-Succinyl-L-homoserine succinate-lyase (deaminating; 2-oxobutanoate-forming), EC 2.5.1.48, 4.2.99.9
   H(+) + H2O + O-succinyl-L-homoserinate(1-) ⇌ 2 H(+) + NH4(+) + 2-oxobutanoate + succinate(2-)  (intracellular)
   Genes: MONBRDRAFT_6768
   KEGG R00999

14. L-Cystine L-Cysteine-lyase (deaminating), EC 4.4.1.1, 4.4.1.8
   H2O + L-cystine zwitterion ⇌ NH4(+) + pyruvate + 3-disulfanyl-L-alanine zwitterion  (intracellular)
   Genes: MONBRDRAFT_6769 or MONBRDRAFT_12618
   KEGG R02408

15. 3-Mercaptopyruvate:cyanide sulfurtransferase, EC 2.8.1.2
   pyruvate + trioxidosulfanidosulfate(1-) ⇌ 3-mercaptopyruvate + HSO(3)(-)  (intracellular)
   Genes: MONBRDRAFT_12161
   KEGG R03105

16. L-cysteine:2-oxoglutarate aminotransferase, EC 2.6.1.1
   2-oxoglutarate + L-cysteine zwitterion ⇌ 3-mercaptopyruvate + glutamate(1-)  (intracellular)
   Genes: MONBRDRAFT_21358
   KEGG R00896

17. 3-Mercaptolactate:NAD+ oxidoreductase, EC 1.1.1.27
   H(+) + NADH(2-) + 3-mercaptopyruvate ⇌ NAD(+) + 3-Mercaptolactate  (intracellular)
   Genes: MONBRDRAFT_32392
   KEGG R03104

18. L-Cysteine:2-oxoglutarate aminotransferase, EC 2.6.1.1, 2.6.1.3
   2-oxoglutarate + L-cysteine zwitterion ⇌ 3-mercaptopyruvate + L-glutamate  (intracellular)
   Genes: MONBRDRAFT_21358
   KEGG R00895

19. L-cysteate:2-oxoglutarate aminotransferase, EC 2.6.1.1
   2-oxoglutarate + L-cysteate(1-) ⇌ 3-sulfonatopyruvate(2-) + L-glutamate  (intracellular)
   Genes: MONBRDRAFT_21358
   KEGG R02433

20. 3-sulfino-L-alanine:2-oxoglutarate aminotransferase, EC 2.6.1.-, 2.6.1.1
   2-oxoglutarate + 3-sulfino-L-alanine ⇌ 3-sulfinyl-pyruvate + L-glutamate  (intracellular)
   Genes: MONBRDRAFT_21358
   KEGG R02619

21. O-Succinyl-L-homoserine succinate-lyase (adding cysteine), EC 2.5.1.48, 4.2.99.9
   H(+) + succinate(2-) + L-cystathionine dizwitterion ⇌ L-cysteine zwitterion + O-succinyl-L-homoserinate(1-)  (intracellular)
   Genes: MONBRDRAFT_6768
   KEGG R03260

22. S-Adenosyl-L-methionine:L-homocysteine S-methyltransferase, EC 2.1.1.-, 2.1.1.10
   H(+) + S-adenosyl-L-homocysteine + L-methionine zwitterion ⇌ homocysteine zwitterion + S-adenosyl-L-methionine  (intracellular)
   Genes: MONBRDRAFT_37476
   KEGG R00650

23. S-adenosyl-L-methionine carboxy-lyase [(5-deoxy-5-adenosyl)(3-aminopropyl)methylsulfonium-forming], EC 4.1.1.50
   H(+) + S-adenosyl-L-methionine ⇌ CO(2) + S-adenosylmethioninaminium  (intracellular)
   Genes: MONBRDRAFT_20810
   KEGG R00178

24. S-adenosylmethioninamine:putrescine 3-aminopropyltransferase, EC 2.5.1.16
   H(+) + spermidine(3+) + 5'-S-methyl-5'-thioadenosine ⇌ putrescine + S-adenosylmethioninaminium  (intracellular)
   Genes: MONBRDRAFT_23668
   KEGG R01920

25. S-adenosylmethioninamine:spermidine 3-aminopropyltransferase, EC 2.5.1.16, 2.5.1.22
   H(+) + 5'-S-methyl-5'-thioadenosine + spermine(4+) ⇌ spermidine(3+) + S-adenosylmethioninaminium  (intracellular)
   Genes: MONBRDRAFT_30201 or MONBRDRAFT_23668
   KEGG R02869

26. ATP:L-methionine S-adenosyltransferase, EC 2.5.1.6
   H2O + ATP + L-methionine zwitterion ⇌ diphosphate(3-) + S-adenosyl-L-methionine + phosphate  (intracellular)
   Genes: MONBRDRAFT_38559
   KEGG R00177

27. Trimethylaminoacetate:L-homosysteine S-methyltransferase, EC 2.1.1.5
   homocysteine zwitterion + betaine ⇌ N,N-dimethylglycine zwitterion + L-methionine zwitterion  (intracellular)
   Genes: MONBRDRAFT_37476
   KEGG R02821

28. 5-Methyltetrahydropteroyltri-L-glutamate:L-homocysteine S-methyltransferase, EC 2.1.1.14
   homocysteine zwitterion + 5-methyltetrahydropteroyltri-L-glutamate(4-) ⇌ tetrahydropteroyltri-L-glutamate(4-) + L-methionine zwitterion  (intracellular)
   Genes: MONBRDRAFT_37476
   KEGG R04405

29. ATP:L-aspartate 4-phosphotransferase, EC 2.7.2.4
   ATP + L-aspartate(1-) ⇌ 4-phosphonato-L-aspartic acid(2-) + ADP  (intracellular)
   Genes: MONBRDRAFT_22547
   KEGG R00480

30. L-Aspartate-4-semialdehyde:NADP+ oxidoreductase (phosphorylating), EC 1.2.1.11
   H(+) + 4-phosphonato-L-aspartic acid(2-) + NADPH ⇌ L-aspartate 4-semialdehyde + NADP(+) + phosphate  (intracellular)
   Genes: MONBRDRAFT_33451
   KEGG R02291

31. S-methyl-5-thio-D-ribulose-1-phosphate hydro-lyase, EC 4.2.1.109
   H2O + 5-(methylsulfanyl)-2,3-dioxopentyl phosphate(2-) ⇌ S-methyl-5-thio-D-ribulose 1-phosphate(2-)  (intracellular)
   Genes: MONBRDRAFT_29994
   KEGG R07392

32. 5-Methylthio-5-deoxy-D-ribose-1-phosphate ketol-isomerase, EC 5.3.1.23
   S-methyl-5-thio-alpha-D-ribose 1-phosphate(2-) ⇌ S-methyl-5-thio-D-ribulose 1-phosphate(2-)  (intracellular)
   Genes: MONBRDRAFT_34861
   KEGG R04420

33. 2-hydroxy-5-(methylthio)-3-oxopent-1-enyl phosphate phosphohydrolase, EC 3.1.3.77, 3.1.3.87
   H2O + 5-(methylsulfanyl)-2,3-dioxopentyl phosphate(2-) ⇌ H(+) + 1,2-dihydroxy-3-keto-5-methylthiopentene + phosphate  (intracellular)
   Genes: MONBRDRAFT_26645
   KEGG R07394, R07395

34. 1,2-dihydroxy-5-(methylthio)pent-1-en-3-one:oxygen oxidoreductase (formate-forming), EC 1.13.11.54
   H(+) + 4-methylthio-2-oxobutanoate + formate ⇌ dioxygen + 1,2-dihydroxy-3-keto-5-methylthiopentene  (intracellular)
   Genes: MONBRDRAFT_12562
   KEGG R07364

35. 1,2-dihydroxy-5-(methylthio)pent-1-en-3-one:oxygen oxidoreductase (formate- and CO-forming), EC 1.13.11.53
   H(+) + dioxygen + 1,2-dihydroxy-3-keto-5-methylthiopentene ⇌ H(+) + 3-(methylthio)propionate + carbon monoxide(1+) + formate  (intracellular)
   Genes: MONBRDRAFT_12562
   KEGG R07363